Target: Max
Organism: Mus musculus (translated from human by orthology)
Evidence: text mining, prediction, high-throughput screens or automatic expansion of pathway diagrams; not curated as such by hand
Identifier: Q8C4Y1

Text-mined or predicted regulation:
- Phosphorylation at Ser2 by Csnk1e [KEA; PMID 17570479]